EMBL GEMs Nitrosomonas marina Nm22: Reactions with no subsystem
Organism: Nitrosomonas marina Nm22
19 reactions and 10 genes.

1. L-alanine dehydrogenase, EC 1.4.1.1
   H+ + NADH + Ammonium + Pyruvate -> L-Alanine + H2O + NAD+  (cytosol)
   Genes: WP_090631290.1

2. Biomass reaction
   0.000215957 10-Formyltetrahydrofolate + 0.497466 L-Alanine + 0.000215957 S-Adenosyl-L-methionine + 0.286451 L-Arginine + 0.233442 L-Asparagine + 0.233442 L-Aspartate + 52.4155 ATP + 0.00504062 Calcium + 0.00504062 Chloride + 0.000557809 CoA + 9.68419e-05 Co2+ + 0.129292 CTP + 0.000686609 Cu2+ + 0.0886878 L-Cysteine + 0.0253397 DATP + 0.0261638 DCTP + 0.0261638 DGTP + 0.0253397 DTTP + 0.000215957 FAD + 0.00650293 Fe2+ + 0.00756142 Fe3+ + 0.254849 L-Glutamine + 0.254849 L-Glutamate + 0.59329 Glycine + 0.208303 GTP + 47.0666 H2O + 0.0917461 L-Histidine + 0.281354 L-Isoleucine + 0.189029 Potassium + 0.436303 L-Leucine + 0.332324 L-Lysine + 0.148832 L-Methionine + 0.00840103 Magnesium + 0.000215957 5,10-Methylenetetrahydrofolate + 0.000669178 Mn2+ + 9.68419e-05 Menaquinol 8 + 0.00177318 NAD+ + 0.000432883 NADP+ + 0.179414 L-Phenylalanine + 0.214074 L-Proline + 0.000215957 Pyridoxal 5'-phosphate + 0.000215957 Riboflavin + 0.208977 L-Serine + 0.004201 Sulfate + 0.000215957 5,6,7,8-Tetrahydrofolate + 0.000215957 Thiamine diphosphate + 0.245675 L-Threonine + 0.0550478 L-Tryptophan + 0.133541 L-Tyrosine + 0.0968419 Undecaprenyl-diphospho-N-acetylmuramoyl-(N-acetylglucosamine)-L-ala-D-glu-meso-2,6-diaminopimeloyl-D-ala-D-ala + 0.139553 UTP + 0.409798 L-Valine + 0.000330231 Zinc -> 52.2462 ADP + 52.2462 H+ + 52.242 Phosphate + 0.749462 Diphosphate  (cytosol)

3. Alcohol dehydrogenase (propanol), EC 1.1.1.202
   NAD+ + 1-Propanol <-> H+ + NADH + Propanal  (cytosol)
   Genes: WP_090628314.1

4. Alcohol dehydrogenase (butanol) NADP depnedent, EC 1.1.1, 1.1.1.-, 1.1.1.1
   NADP+ + Butanol -> Butanal + H+ + NADPH  (cytosol)

5. 4 carboxymuconolactone decarboxylase, EC 4.1.1.44
   4-Carboxymuconolactone -> CO2 + H+ + 5-Oxo-4,5-dihydrofuran-2-acetate  (cytosol)

6. CYSS2, EC 2.5.1.47
   O-Acetyl-L-serine + Thiosulfate -> Acetate + S-Sulfo-L-cysteine  (cytosol)
   Genes: WP_090632123.1

7. SCYSSL
   2 Reduced glutathione + S-Sulfo-L-cysteine <-> L-Cysteine + Oxidized glutathione + H+ + Sulfite  (cytosol)

8. 3 hydroxyacyl CoA dehydratase  3 hydroxydodecanoyl CoA
   (S)-3-Hydroxydodecanoyl-CoA <-> H2O + Trans Dodec 2 enoyl CoA  (cytosol)

9. Ferredoxin : nadp reductase
   H+ + NADH + 2 NADP+ + Ferredoxin (reduced form 4:2) -> NAD+ + 2 NADPH + Ferredoxin (oxidized form 4:2)  (cytosol)
   Genes: WP_090634231.1

10. Glutaredoxin reductase, EC 1.8.4.2
   Glutaredoxin (oxidized) + 2 Reduced glutathione -> Glutaredoxin (reduced) + Oxidized glutathione  (cytosol)
   Genes: WP_090629795.1 or WP_090631198.1 or WP_090632909.1

11. 3 hydroxyacyl CoA dehydrogenase  acetoacetyl CoA
   Acetoacetyl-CoA + H+ + NADH <-> NAD+ + S 3 Hydroxybutyryl CoA  (cytosol)
   Genes: WP_090630367.1

12. 3 hydroxyacyl CoA dehydratase  3 hydroxybutanoyl CoA
   S 3 Hydroxybutyryl CoA <-> Crotonoyl-CoA + H2O  (cytosol)

13. Acetohydroxy acid isomeroreductase, EC 1.1.1.86
   (S)-2-Acetolactate + H+ + NADPH -> (R)-2,3-Dihydroxy-3-methylbutanoate + NADP+  (cytosol)
   Genes: WP_090630179.1

14. 3-ketoacyl-CoA thiolase, EC 2.3.1.9
   3-Oxohexanoyl-CoA + CoA -> Acetyl-CoA + Butanoyl-CoA  (cytosol)
   Genes: WP_090629803.1

15. 3-ketoacyl-CoA thiolase, EC 2.3.1.9
   3-Oxooctanoyl-CoA + CoA -> Acetyl-CoA + Hexanoyl-CoA (n-C6:0CoA)  (cytosol)
   Genes: WP_090629803.1

16. 3-ketoacyl-CoA thiolase, EC 2.3.1.9
   3-Oxodecanoyl-CoA + CoA -> Acetyl-CoA + Octanoyl-CoA (n-C8:0CoA)  (cytosol)
   Genes: WP_090629803.1

17. 3-ketoacyl-CoA thiolase, EC 2.3.1.9
   3-Oxododecanoyl-CoA + CoA -> Acetyl-CoA + Decanoyl-CoA (n-C10:0CoA)  (cytosol)
   Genes: WP_090629803.1

18. 3-ketoacyl-CoA thiolase, EC 2.3.1.9
   3-Oxotetradecanoyl-CoA + CoA -> Acetyl-CoA + Dodecanoyl-CoA (n-C12:0CoA)  (cytosol)
   Genes: WP_090629803.1

19. 3-ketoacyl-CoA thiolase, EC 2.3.1.9
   3-Oxohexadecanoyl-CoA + CoA -> Acetyl-CoA + Tetradecanoyl-CoA (n-C14:0CoA)  (cytosol)
   Genes: WP_090629803.1